Peptidoglycan recycling in Pseudoalteromonas byunsanensis

Class: Cell wall biogenesis. Proteins placed by automatic annotation (unreviewed entries).

Member: anhydro-N-acetylmuramic acid kinase (EC 2.7.1.170). Genes: anmK (BIW53_18685, A0A1S1N1X2)
  1,6-anhydro-N-acetyl-beta-muramate + ATP + H2O = N-acetyl-D-muramate 6-phosphate + ADP + H(+) [RHEA:24952]
Member: UDP-N-acetylmuramate L-alanyl-gamma-D-glutamyl-meso-2,6-diaminoheptanedioate ligase (EC 6.3.2.45). Genes: mpl (BIW53_10835, A0A1S1N5D0)
  UDP-N-acetyl-alpha-D-muramate + L-alanyl-gamma-D-glutamyl-meso-2,6-diaminopimelate + ATP = UDP-N-acetyl-alpha-D-muramoyl-L-alanyl-gamma-D-glutamyl-meso-2,6-diaminopimelate + ADP + phosphate + H(+) [RHEA:29563]
